AMP biosynthesis via de novo pathway in Liquorilactobacillus capillatus DSM 19910

Class: Purine metabolism. Proteins placed by automatic annotation (unreviewed entries).

Sub-pathway: AMP from IMP
Step 1 of 2: adenylosuccinate synthase (EC 6.3.4.4). Genes: purA (FC81_GL001134, A0A0R1M0W3)
  IMP + L-aspartate + GTP = N(6)-(1,2-dicarboxyethyl)-AMP + GDP + phosphate + 2 H(+) [RHEA:15753]
Step 2 of 2: adenylosuccinate lyase (EC 4.3.2.2). Genes: FC81_GL000161 (A0A0R1M4X3)
  N(6)-(1,2-dicarboxyethyl)-AMP = fumarate + AMP [RHEA:16853]
  (2S)-2-[5-amino-1-(5-phospho-beta-D-ribosyl)imidazole-4-carboxamido]succinate = 5-amino-1-(5-phospho-beta-D-ribosyl)imidazole-4-carboxamide + fumarate [RHEA:23920]
